Organism: Homo sapiens

Components:
IGFBP3 (Insulin-like growth factor-binding protein 3, UniProt P17936)
SRM (Spermidine synthase, UniProt P19623)
CCDC152 (Coiled-coil domain-containing protein 152, UniProt Q4G0S7)
EFHC1 (EF-hand domain-containing protein 1, UniProt Q5JVL4)
AFMID (Kynurenine formamidase, UniProt Q63HM1)
BCDIN3D (RNA 5'-monophosphate methyltransferase, UniProt Q7Z5W3)

hu.MAP: huMAP3_15235.1
Evidence: machine learning method evidence used in automatic assertion (ECO:0008004)

Complex: Predicted complex AFMID-BCDIN3D-CCDC152-EFHC1 and others
Complex Portal accession: CPX-22208